Pathway: Pentose phosphate pathway - Paenimyroides ceti
KEGG pathway pcet00030
Organism: Paenimyroides ceti (Prokaryotes > Bacteria > Bacteroidota > Paenimyroides)
Genes are placed on KEGG's reference pathway by orthology. The organism may not use every step.
Only part of this genome's gene assignments is listed here.
Class: Metabolism > Carbohydrate metabolism

Reactions
Sedoheptulose 7-phosphate + D-Glyceraldehyde 3-phosphate <=> D-Erythrose 4-phosphate + D-Fructose 6-phosphate (R08575, EC 2.2.1.2). Catalysed by transaldolase: fsa (ACKVMI_03170).
